Organism: Gossypium hirsutum
Source: MapMan bin assignment (PLAZA 5.0)

Genes assigned to this bin (2):
- Gohir.D02G213500
- Gohir.A03G192500

MapMan bin: Protein modification > phosphorylation > protein aspartate phosphatase superfamily > FCP phosphatase families > subcluster J phosphatase
Identifier: 18.4.26.1.8
Parent bin: Protein modification > phosphorylation > protein aspartate phosphatase superfamily > FCP phosphatase families
